Mannan Metabolism in Kaistia adipata DSM 17808
Subsystem of EMBL GEMs Kaistia adipata DSM 17808, a genome-scale metabolic model of Kaistia adipata DSM 17808. It holds 3 reactions and 1 gene.
The model file names no subsystems; reactions are grouped by the subsystem or pathway that their identifiers have in BiGG, VMH, KEGG or MetaCyc, so a group may be only a fragment of its pathway.

1. Mannase (MANA3)
   H2O + Mannotetraose => D-Mannose + Mannotriose (beta-1,4)  (cytosol)
   Genes: WP_084639860.1

2. Mannase (MANA2)
   H2O + Mannotriose (beta-1,4) => D-Mannose + Mannobiose (beta-1,4)  (cytosol)
   Genes: WP_084639860.1

3. Mannase (MANA1)
   H2O + Mannobiose (beta-1,4) => 2 D-Mannose  (cytosol)
   Genes: WP_084639860.1